L-histidine biosynthesis in Salipaludibacillus neizhouensis

Class: Amino-acid biosynthesis. Proteins placed by automatic annotation (unreviewed entries).

Sub-pathway: L-histidine from 5-phospho-alpha-D-ribose 1-diphosphate
Step 1 of 9: ATP phosphoribosyltransferase (EC 2.4.2.17). Genes: hisG (CR203_07970, A0A3A9KFK4)
  1-(5-phospho-beta-D-ribosyl)-ATP + diphosphate = 5-phospho-alpha-D-ribose 1-diphosphate + ATP [RHEA:18473]
Step 3 of 9: phosphoribosyl-AMP cyclohydrolase (EC 3.5.4.19); phosphoribosyl-ATP diphosphatase (EC 3.6.1.31). Genes: hisI (CR203_08000, A0A3A9K880)
  1-(5-phospho-beta-D-ribosyl)-5'-AMP + H2O = 1-(5-phospho-beta-D-ribosyl)-5-[(5-phospho-beta-D-ribosylamino)methylideneamino]imidazole-4-carboxamide [RHEA:20049]
  1-(5-phospho-beta-D-ribosyl)-ATP + H2O = 1-(5-phospho-beta-D-ribosyl)-5'-AMP + diphosphate + H(+) [RHEA:22828]
Step 4 of 9: 1-(5-phosphoribosyl)-5-[(5-phosphoribosylamino)methylideneamino]imidazole-4-carboxamide isomerase (EC 5.3.1.16). Genes: hisA (CR203_07990, A0A3A9K786)
  1-(5-phospho-beta-D-ribosyl)-5-[(5-phospho-beta-D-ribosylamino)methylideneamino]imidazole-4-carboxamide = 5-[(5-phospho-1-deoxy-D-ribulos-1-ylimino)methylamino]-1-(5-phospho-beta-D-ribosyl)imidazole-4-carboxamide [RHEA:15469]
Step 5 of 9: imidazole glycerol-phosphate synthase (EC 4.3.2.10). Genes: hisF (CR203_07995, A0A3A9KA11)
  5-[(5-phospho-1-deoxy-D-ribulos-1-ylimino)methylamino]-1-(5-phospho-beta-D-ribosyl)imidazole-4-carboxamide + L-glutamine = D-erythro-1-(imidazol-4-yl)glycerol 3-phosphate + 5-amino-1-(5-phospho-beta-D-ribosyl)imidazole-4-carboxamide + L-glutamate + H(+) [RHEA:24793]
Step 5 of 9: imidazole glycerol-phosphate synthase (EC 4.3.2.10); glutaminase (EC 3.5.1.2). Genes: hisH (CR203_07985, A0A3A9KUX3)
  5-[(5-phospho-1-deoxy-D-ribulos-1-ylimino)methylamino]-1-(5-phospho-beta-D-ribosyl)imidazole-4-carboxamide + L-glutamine = D-erythro-1-(imidazol-4-yl)glycerol 3-phosphate + 5-amino-1-(5-phospho-beta-D-ribosyl)imidazole-4-carboxamide + L-glutamate + H(+) [RHEA:24793]
  L-glutamine + H2O = L-glutamate + NH4(+) [RHEA:15889]
Step 6 of 9: imidazoleglycerol-phosphate dehydratase (EC 4.2.1.19). Genes: hisB (CR203_07980, A0A3A9KKS3)
  D-erythro-1-(imidazol-4-yl)glycerol 3-phosphate = 3-(imidazol-4-yl)-2-oxopropyl phosphate + H2O [RHEA:11040]
Step 7 of 9: histidinol-phosphate transaminase (EC 2.6.1.9). Genes: hisC (CR203_09525, A0A3A9K9Y9)
  L-histidinol phosphate + 2-oxoglutarate = 3-(imidazol-4-yl)-2-oxopropyl phosphate + L-glutamate [RHEA:23744]
Step 8 of 9: histidinol-phosphatase (EC 3.1.3.15). Genes: CR203_12935 (A0A3A9K7B5)
  L-histidinol phosphate + H2O = L-histidinol + phosphate [RHEA:14465]
Step 9 of 9: histidinol dehydrogenase (EC 1.1.1.23). Genes: hisD (CR203_07975, A0A3A9K5R9)
  L-histidinol + 2 NAD(+) + H2O = L-histidine + 2 NADH + 3 H(+) [RHEA:20641]

Not placed at a step:
Other members. Genes: hisZ (CR203_07965, A0A3A9KCZ6)
